N-acetylneuraminate degradation in Thermoanaerobacter thermocopriae

Class: Amino-sugar metabolism. Proteins placed by automatic annotation (unreviewed entries).

Sub-pathway: D-fructose 6-phosphate from N-acetylneuraminate
Step 5 of 5: glucosamine-6-phosphate deaminase (EC 3.5.99.6). Genes: nagB (Thit_0985, D3T8H3)
  alpha-D-glucosamine 6-phosphate + H2O = beta-D-fructose 6-phosphate + NH4(+) [RHEA:12172]
